Organism: Aurantiacibacter aquimixticola. Proteins placed by automatic annotation (unreviewed entries).

Sub-pathway: UDP from UMP (UMPK route)
Step 1 of 1: UMP kinase (EC 2.7.4.22). Genes: pyrH (D6201_02275, A0A419RRE4)
  UMP + ATP = UDP + ADP [RHEA:24400]

Sub-pathway: CTP from UDP
Step 2 of 2: CTP synthase (glutamine hydrolyzing) (EC 6.3.4.2). Genes: pyrG (D6201_03460, A0A419RS08)
  UTP + L-glutamine + ATP + H2O = CTP + L-glutamate + ADP + phosphate + 2 H(+) [RHEA:26426]
  L-glutamine + H2O = L-glutamate + NH4(+) [RHEA:15889]
  UTP + NH4(+) + ATP = CTP + ADP + phosphate + 2 H(+) [RHEA:16597]

Pathway: CTP biosynthesis via de novo pathway (pyrimidine metabolism) in Aurantiacibacter aquimixticola.
